One subsystem of Path2Models BMID000000142260, a genome-scale metabolic model of Candidatus Nitrosopumilus koreensis AR1: 11 reactions and 11 genes.
The model assigns no subsystems; reactions are grouped by the KEGG pathway of their KEGG reaction, so a group may be only a fragment of its pathway. Arrows are two-way because the pipeline did not curate directions.

- H2O + 5,6-dihydrouracil <=> H(+) + N-carbamoyl-beta-alaninate in the intracellular. 5,6-Dihydrouracil amidohydrolase (EC 3.5.2.2), encoded by NKOR_RS00905. KEGG R02269.
- H(+) + 2 pyruvate <=> CO(2) + 2-acetyllactate in the intracellular. pyruvate:pyruvate acetaldehydetransferase (decarboxylating) (EC 2.2.1.6, 4.1.3.18), encoded by NKOR_RS05840 or ilvN or ilvB. KEGG R00006, R00226.
- H(+) + 2-acetyllactate + NADPH <=> NADP(+) + 2,3-dihydroxy-3-methylbutanoate in the intracellular. 2,3-Dihydroxy-3-methylbutanoate:NADP+ oxidoreductase (isomerizing) (EC 1.1.1.86), encoded by ilvC. KEGG R03051, R04439.
- 2,3-dihydroxy-3-methylbutanoate <=> H2O + 3-methyl-2-oxobutanoate in the intracellular. 2,3-Dihydroxy-3-methylbutanoate hydro-lyase (EC 4.2.1.9), encoded by ilvD. KEGG R01209, R04441.
- 3-methyl-2-oxobutanoate + L-glutamate <=> L-valine zwitterion + 2-oxoglutarate in the intracellular. L-Valine:2-oxoglutarate aminotransferase (EC 2.6.1.42, 2.6.1.6), encoded by NKOR_RS00760. KEGG R01214.
- (6R)-5,10-methylenetetrahydrofolate + H2O + 3-methyl-2-oxobutanoate <=> (6S)-5,6,7,8-tetrahydrofolate + 2-dehydropantoate in the intracellular. 5,10-Methylenetetrahydrofolate:3-methyl-2-oxobutanoate hydroxymethyltransferase (EC 2.1.2.11), encoded by panB. KEGG R01226.
- H(+) + N-[(R)-4-phosphonatopantothenoyl]-L-cysteinate <=> CO(2) + D-pantetheine 4'-phosphate in the intracellular. N-[(R)-4'-Phosphopantothenoyl]-L-cysteine carboxy-lyase (EC 4.1.1.36), encoded by coaBC. KEGG R03269.
- H(+) + diphosphate(3-) + AMP + N-[(R)-4-phosphonatopantothenoyl]-L-cysteinate <=> ATP + (R)-4'-phosphopantothenate + L-cysteine zwitterion in the intracellular. (R)-4'-Phosphopantothenate:L-cysteine ligase (EC 6.3.2.5), encoded by coaBC. KEGG R04230.
- (R)-4'-phosphopantothenate + L-cysteine zwitterion + CTP(3-) <=> H(+) + diphosphate(3-) + CMP + N-[(R)-4-phosphonatopantothenoyl]-L-cysteinate in the intracellular. (R)-4'-Phosphopantothenate:L-cysteine ligase (EC 6.3.2.5), encoded by coaBC. KEGG R04231.
- H(+) + diphosphate(3-) + AMP + (R)-4'-phosphopantothenate <=> beta-alanine zwitterion + (R)-4-phosphonatopantoate + ATP in the intracellular. (R)-4-phosphopantoate:beta-alanine ligase (AMP-forming) (EC 6.3.2.36), encoded by NKOR_RS09070. KEGG R09379.
- H(+) + (R)-4-phosphonatopantoate + ADP <=> ATP + (R)-pantoate in the intracellular. ATP:(R)-pantoate 4-phosphotransferase (EC 2.7.1.169), encoded by NKOR_RS09065. KEGG R09378.

Subsystem: Pantothenate and CoA biosynthesis